Acetyl-CoA biosynthesis in Mucisphaera calidilacus

Class: Metabolic intermediate biosynthesis. Proteins placed by automatic annotation (unreviewed entries).

Sub-pathway: acetyl-CoA from acetate
Step 1 of 2: acetate kinase (EC 2.7.2.1). Genes: ackA (Pan265_18750, A0A518BYG4)
  acetate + ATP = acetyl phosphate + ADP [RHEA:11352]
